O-Antigen nucleotide sugar biosynthesis - Oceanihabitans sp. IOP_32
KEGG pathway oci00541
Organism: Oceanihabitans sp. IOP_32 (Prokaryotes > Bacteria > Bacteroidota > Oceanihabitans)
Derived from the reference map by orthology, which does not show that the pathway is active here.
Only part of this genome's gene assignments is listed here.
Class: Metabolism > Glycan biosynthesis and metabolism

CMP-KDO biosynthesis, ribulose-5P => CMP-KDO (module M00063, complete in this genome)
Step 1: D-Ribulose 5-phosphate <=> D-Arabinose 5-phosphate. D-Arabinose 5-phosphate <=> D-Ribulose 5-phosphate (R01530, EC 5.3.1.13). Catalysed by arabinose-5-phosphate isomerase: FEZ18_12820.
Step 2: D-Arabinose 5-phosphate => 3-Deoxy-D-manno-octulosonate 8-phosphate. 3-Deoxy-D-manno-octulosonate 8-phosphate + Orthophosphate <=> Phosphoenolpyruvate + D-Arabinose 5-phosphate + H2O (R03254, EC 2.5.1.55). Catalysed by 2-dehydro-3-deoxyphosphooctonate aldolase (KDO 8-P synthase): FEZ18_11495.
Step 3: 3-Deoxy-D-manno-octulosonate 8-phosphate => 3-Deoxy-D-manno-octulosonate. 3-Deoxy-D-manno-octulosonate 8-phosphate + H2O <=> 3-Deoxy-D-manno-octulosonate + Orthophosphate (R03350, EC 3.1.3.45). Catalysed by 3-deoxy-D-manno-octulosonate 8-phosphate phosphatase (KDO 8-P phosphatase): FEZ18_01790.
Step 4: 3-Deoxy-D-manno-octulosonate => CMP-3-deoxy-D-manno-octulosonate. CTP + 3-Deoxy-D-manno-octulosonate <=> Diphosphate + CMP-3-deoxy-D-manno-octulosonate (R03351, EC 2.7.7.38). Catalysed by 3-deoxy-manno-octulosonate cytidylyltransferase (CMP-KDO synthetase): kdsB (FEZ18_12695).

dTDP-L-Rha biosynthesis, Glc-1P => dTDP-L-Rha (module M00793, complete in this genome)
Step 1: D-Glucose 1-phosphate => dTDP-glucose. dTTP + D-Glucose 1-phosphate <=> Diphosphate + dTDP-glucose (R02328, EC 2.7.7.24). Catalysed by glucose-1-phosphate thymidylyltransferase: FEZ18_06135, rfbA (FEZ18_06340).
Step 2: dTDP-glucose => dTDP-4-oxo-6-deoxy-D-glucose. dTDP-glucose <=> dTDP-4-oxo-6-deoxy-D-glucose + H2O (R06513, EC 4.2.1.46). Catalysed by dTDP-glucose 4,6-dehydratase: FEZ18_06270, rfbB (FEZ18_06345).
Step 3: dTDP-4-oxo-6-deoxy-D-glucose <=> dTDP-4-dehydro-beta-L-rhamnose (R06514, EC 5.1.3.13). Catalysed by dTDP-4-dehydrorhamnose 3,5-epimerase: rfbC (FEZ18_06335).
Step 4: dTDP-4-dehydro-beta-L-rhamnose => dTDP-L-rhamnose. dTDP-L-rhamnose + NADP+ <=> dTDP-4-dehydro-beta-L-rhamnose + NADPH + H+ (R02777, EC 1.1.1.133). Catalysed by dTDP-4-dehydrorhamnose reductase: rfbD (FEZ18_06330).

UDP-GalNAcA biosynthesis, UDP-GlcNAc => UDP-GalNAcA (module M01036, complete in this genome)
Step 1: UDP-N-acetyl-alpha-D-glucosamine => UDP-N-acetyl-2-amino-2-deoxy-D-glucuronate. UDP-N-acetyl-alpha-D-glucosamine + 2 NAD+ + H2O <=> UDP-N-acetyl-2-amino-2-deoxy-D-glucuronate + 2 NADH + 2 H+ (R00421, EC 1.1.1.136). Catalysed by UDP-N-acetyl-D-glucosamine/UDP-N-acetyl-D-galactosamine dehydrogenase: FEZ18_13615.
Step 2: UDP-N-acetyl-2-amino-2-deoxy-D-glucuronate <=> UDP-N-acetyl-D-galactosaminuronic acid (R08706, EC 5.1.3.45). Catalysed by UDP-N-acetylglucosamine/UDP-N-acetyl-alpha-D-glucosaminouronate 4-epimerase: FEZ18_13620.
Step 3: From the substrate of step 1: UDP-N-acetyl-alpha-D-glucosamine <=> UDP-N-acetyl-D-galactosamine (R00418, EC 5.1.3.7). Catalysed by UDP-N-acetylglucosamine/UDP-N-acetyl-alpha-D-glucosaminouronate 4-epimerase: FEZ18_13620.
Step 4: UDP-N-acetyl-D-galactosamine => UDP-N-acetyl-D-galactosaminuronic acid. UDP-N-acetyl-D-galactosamine + 2 NAD+ + H2O <=> UDP-N-acetyl-D-galactosaminuronic acid + 2 NADH + 2 H+ (R06894, EC 1.1.1.-). Catalysed by UDP-N-acetyl-D-glucosamine/UDP-N-acetyl-D-galactosamine dehydrogenase: FEZ18_13615.

Further reactions
  UDP-glucose => UDP-glucuronate. UDP-glucose + H2O + 2 NAD+ <=> UDP-glucuronate + 2 NADH + 2 H+ (R00286, EC 1.1.1.22). Catalysed by UDPglucose 6-dehydrogenase: FEZ18_06275.
  UDP-2-acetamido-2-deoxy-alpha-D-ribo-hex-3-uluronate => UDP-2-acetamido-3-amino-2,3-dideoxy-alpha-D-glucuronate. UDP-2-acetamido-2-deoxy-alpha-D-ribo-hex-3-uluronate + L-Glutamate <=> UDP-2-acetamido-3-amino-2,3-dideoxy-alpha-D-glucuronate + 2-Oxoglutarate (R10141, EC 2.6.1.98). Catalysed by UDP-2-acetamido-2-deoxy-ribo-hexuluronate aminotransferase: FEZ18_09745.
  D-Mannose 1-phosphate <=> GDP-mannose. GTP + D-Mannose 1-phosphate <=> Diphosphate + GDP-mannose (R00885, EC 2.7.7.13). Catalysed by mannose-1-phosphate guanylyltransferase: FEZ18_02780.
  N-Acetylneuraminate => N-Acetyl-D-mannosamine. N-Acetylneuraminate <=> N-Acetyl-D-mannosamine + Pyruvate (R01811, EC 4.1.3.3). Catalysed by N-acetylneuraminate lyase: FEZ18_00920.

Modules complete in this genome
  CMP-KDO biosynthesis, ribulose-5P => CMP-KDO (M00063)
  dTDP-L-Rha biosynthesis, Glc-1P => dTDP-L-Rha (M00793)
  UDP-GalNAcA biosynthesis, UDP-GlcNAc => UDP-GalNAcA (M01036)
